DTDP-L-rhamnose biosynthesis in Algoriphagus zhangzhouensis

Class: Carbohydrate biosynthesis. Proteins placed by automatic annotation (unreviewed entries).

Member: dTDP-4-dehydrorhamnose 3,5-epimerase (EC 5.1.3.13). Genes: SAMN04488108_1940 (A0A1M7ZB85)
  dTDP-4-dehydro-6-deoxy-alpha-D-glucose = dTDP-4-dehydro-beta-L-rhamnose [RHEA:16969]
Member: dTDP-4-dehydrorhamnose reductase (EC 1.1.1.133). Genes: SAMN04488108_2777 (A0A1M7ZF21)
  dTDP-beta-L-rhamnose + NADP(+) = dTDP-4-dehydro-beta-L-rhamnose + NADPH + H(+) [RHEA:21796]
